UMP biosynthesis via salvage pathway in Xenorhabdus beddingii

Class: Pyrimidine metabolism. Proteins placed by automatic annotation (unreviewed entries).

Sub-pathway: UMP from uridine
Step 1 of 1: uridine/cytidine kinase (EC 2.7.1.48). Genes: udk (Xbed_00345, A0A1Y2STN9)
  uridine + ATP = UMP + ADP + H(+) [RHEA:16825]
  cytidine + ATP = CMP + ADP + H(+) [RHEA:24674]

Sub-pathway: uracil from uridine (phosphorylase route)
Step 1 of 1: uridine phosphorylase (EC 2.4.2.3); pyrimidine-nucleoside phosphorylase (EC 2.4.2.2). Genes: Xbed_02793 (A0A1Y2SJ80)
  uridine + phosphate = alpha-D-ribose 1-phosphate + uracil [RHEA:24388]

Sub-pathway: UMP from uracil
Step 1 of 1: uracil phosphoribosyltransferase (EC 2.4.2.9). Genes: upp (Xbed_02892, A0A1Y2SLD5)
  UMP + diphosphate = 5-phospho-alpha-D-ribose 1-diphosphate + uracil [RHEA:13017]
